Tricarboxylic acid cycle in Mitsuokella jalaludinii

Class: Carbohydrate metabolism. Proteins placed by automatic annotation (unreviewed entries).

Sub-pathway: succinate from succinyl-CoA (ligase route)
Step 1 of 1: succinate--CoA ligase (ADP-forming) (EC 6.2.1.5); succinate--CoA ligase (GDP-forming) (EC 6.2.1.4). Genes: sucD (ERS852385_01792, A0A174B7H5), sucC (ERS852385_01791, A0A174B911)
  succinate + ATP + CoA = succinyl-CoA + ADP + phosphate [RHEA:17661]
  GTP + succinate + CoA = succinyl-CoA + GDP + phosphate [RHEA:22120]
